# Sulfur relay system - Limihaloglobus sulfuriphilus
KEGG pathway pbas04122
Organism: Limihaloglobus sulfuriphilus (Prokaryotes > Bacteria > Planctomycetota > Limihaloglobus)
Genes are placed on KEGG's reference pathway by orthology. The organism may not use every step.
Only part of this genome's gene assignments is listed here.
Class: Genetic Information Processing > Folding, sorting and degradation

Ubiquitin and ubiquitin-like proteins (Ubls) are signalling messengers that control many cellular functions, such as cell proliferation, apoptosis, and DNA repair. It is suggested that Ub-protein modification evolved from prokaryotic sulfurtransfer systems. Molybdenum cofactor (Moco) and thiamin are sulfur-containing cofactors whose biosynthesis includes a key sulfur transfer step that uses unique sulfur carrier proteins, MoaD and ThiS. Ubiquitin, MoaD, and ThiS are all structurally related proteins whose C-termini are activated through adenylation by homologous E1-like enzymes. s2T biosynthesis may share similar chemistry with Moco and thiamin synthesis. In Saccharomyces cerevisiae, Urm1 and Uba4 function as part of a ubl protein conjugation system, though they have sequence homology to bacterial sulfur-transfer enzymes and the ability to function in sulfur transfer.

Genes:
mnmA (SMSP2_00995): tRNA-specific 2-thiouridylase MnmA [K00566; EC 2.8.1.13]
thiF (SMSP2_01990): Sulfur carrier protein ThiS adenylyltransferase [K03148; EC 2.7.7.73]
nifS (SMSP2_02733): Cysteine desulfurase [K04487; EC 2.8.1.7]
